A KEGG organism pathway
Organism: Geobacter metallireducens (Prokaryotes > Bacteria > Thermodesulfobacteriota > Geobacter)
The steps and any description are KEGG's general ones. This genome's genes are matched to them by orthology.

## Reaction sequence 1 (genes listed for only part of it)
1. L-Glutamate => 4-Aminobutanoate. L-Glutamate <=> 4-Aminobutanoate + CO2 (R00261, EC 4.1.1.15). Catalysed by glutamate decarboxylase: Gmet_1644.
2. 4-Aminobutanoate <=> Succinate semialdehyde. Reaction R01648 or R10178. No gene is listed for this step.
3. Succinate semialdehyde => Succinate. Succinate semialdehyde + NAD+ + H2O <=> Succinate + NADH + H+ (R00713, EC 1.2.1.16). Catalysed by succinate-semialdehyde dehydrogenase / glutarate-semialdehyde dehydrogenase: gabD (Gmet_3395). Alternatively: Succinate semialdehyde + NADP+ + H2O <=> Succinate + NADPH + H+ (R00714, EC 1.2.1.16, 1.2.1.79). Catalysed by succinate-semialdehyde dehydrogenase / glutarate-semialdehyde dehydrogenase: gabD.

## Further reactions
  L-Glutamate <=> Ammonia + 2-Oxoglutarate. L-Glutamate + NAD+ + H2O <=> 2-Oxoglutarate + Ammonia + NADH + H+ (R00243, EC 1.4.1.2). Catalysed by glutamate dehydrogenase: Gmet_1728.
  L-Glutamate <=> Ammonia + 2-Oxoglutarate. L-Glutamate + NADP+ + H2O <=> 2-Oxoglutarate + Ammonia + NADPH + H+ (R00248, EC 1.4.1.13, 1.4.1.4). Catalysed by glutamate dehydrogenase (NADP+): gdhA (Gmet_1186); glutamate synthase (NADPH) large chain: gltS (Gmet_0147).
  L-Glutamine + 2-Oxoglutarate => L-Glutamate. 2 L-Glutamate + NADP+ <=> L-Glutamine + 2-Oxoglutarate + NADPH + H+ (R00114, EC 1.4.1.13). Catalysed by glutamate synthase (NADPH) large chain: gltS.
  L-Glutamate => L-Glutamine. ATP + L-Glutamate + Ammonia <=> ADP + Orthophosphate + L-Glutamine (R00253, EC 6.3.1.2). Catalysed by glutamine synthetase: glnA (Gmet_1352).
  L-Glutamine => Ammonia + L-Glutamate. L-Glutamine + H2O <=> L-Glutamate + Ammonia (R00256, EC 3.5.1.2, 6.3.5.5). Catalysed by carbamoyl-phosphate synthase large subunit: carB-2 (Gmet_0661), carB-1 (Gmet_1774); carbamoyl-phosphate synthase small subunit: carA (Gmet_1771); phosphoribosylformylglycinamidine synthase subunit PurQ / glutaminase: purQ (Gmet_1940).
  L-Glutamine => Carbamoyl phosphate. 2 ATP + L-Glutamine + HCO3- + H2O <=> 2 ADP + Orthophosphate + L-Glutamate + Carbamoyl phosphate (R00575, EC 6.3.5.5). Catalysed by carbamoyl-phosphate synthase large subunit: carB-2, carB-1; carbamoyl-phosphate synthase small subunit: carA.
  L-Glutamine => D-Glucosamine 6-phosphate. L-Glutamine + D-Fructose 6-phosphate <=> L-Glutamate + D-Glucosamine 6-phosphate (R00768, EC 2.6.1.16). Catalysed by glutamine---fructose-6-phosphate transaminase (isomerizing): glmS-1 (Gmet_0104), glmS-2 (Gmet_1487).
  L-Glutamine => 5-Phosphoribosylamine. 5-Phosphoribosylamine + Diphosphate + L-Glutamate <=> L-Glutamine + 5-Phospho-alpha-D-ribose 1-diphosphate + H2O (R01072, EC 2.4.2.14). Catalysed by amidophosphoribosyltransferase: purF (Gmet_1939).
  (S)-1-Pyrroline-5-carboxylate <=> L-Glutamate. (S)-1-Pyrroline-5-carboxylate + NAD+ + 2 H2O <=> L-Glutamate + NADH + H+ (R00707, EC 1.2.1.88). Catalysed by RHH-type transcriptional regulator, proline utilization regulon repressor / proline dehydrogenase / delta 1-pyrroline-5-carboxylate dehydrogenase: putA (Gmet_3512).
  (S)-1-Pyrroline-5-carboxylate <=> L-Glutamate. (S)-1-Pyrroline-5-carboxylate + NADP+ + 2 H2O <=> L-Glutamate + NADPH + H+ (R00708, EC 1.2.1.88). Catalysed by RHH-type transcriptional regulator, proline utilization regulon repressor / proline dehydrogenase / delta 1-pyrroline-5-carboxylate dehydrogenase: putA.
  Pyruvate => L-Alanine. L-Alanine + NAD+ + H2O <=> Pyruvate + Ammonia + NADH + H+ (R00396, EC 1.4.1.1). Catalysed by alanine dehydrogenase: ald (Gmet_1099).
  L-Aspartate <=> Oxaloacetate. L-Aspartate + 2-Oxoglutarate <=> Oxaloacetate + L-Glutamate (R00355, EC 2.6.1.1). Catalysed by aspartate aminotransferase: Gmet_0732.
  L-Aspartate => Oxaloacetate. L-Aspartate + H2O + Oxygen <=> Oxaloacetate + Ammonia + Hydrogen peroxide (R00357, EC 1.4.3.16). Catalysed by L-aspartate oxidase: nadB (Gmet_1954).
  L-Aspartate => Fumarate. L-Aspartate <=> Fumarate + Ammonia (R00490, EC 4.3.1.1). Catalysed by aspartate ammonia-lyase: aspA (Gmet_3082).
  L-Aspartate <=> L-Asparagine. ATP + L-Aspartate + L-Glutamine + H2O <=> AMP + Diphosphate + L-Asparagine + L-Glutamate (R00578, EC 6.3.5.4). Catalysed by asparagine synthase (glutamine-hydrolysing): asnB-2 (Gmet_2024), asnB-1 (Gmet_2172).
  L-Aspartate => N6-(1,2-Dicarboxyethyl)-AMP. GTP + IMP + L-Aspartate <=> GDP + Orthophosphate + N6-(1,2-Dicarboxyethyl)-AMP (R01135, EC 6.3.4.4). Catalysed by adenylosuccinate synthase: purA (Gmet_3260).
  N6-(1,2-Dicarboxyethyl)-AMP => Fumarate. N6-(1,2-Dicarboxyethyl)-AMP <=> Fumarate + AMP (R01083, EC 4.3.2.2). Catalysed by adenylosuccinate lyase: purB (Gmet_1943).
  L-Aspartate => N-Carbamoyl-L-aspartate. Carbamoyl phosphate + L-Aspartate <=> Orthophosphate + N-Carbamoyl-L-aspartate (R01397, EC 2.1.3.2). Catalysed by aspartate carbamoyltransferase catalytic subunit: pyrB (Gmet_1769).
  L-Aspartate => N-(L-Arginino)succinate. ATP + L-Citrulline + L-Aspartate <=> AMP + Diphosphate + N-(L-Arginino)succinate (R01954, EC 6.3.4.5). Catalysed by argininosuccinate synthase: argG (Gmet_0206).
  N-(L-Arginino)succinate => Fumarate. N-(L-Arginino)succinate <=> Fumarate + L-Arginine (R01086, EC 4.3.2.1). Catalysed by argininosuccinate lyase: argH (Gmet_0209).

The pathway described above: Alanine, aspartate and glutamate metabolism - Geobacter metallireducens
KEGG pathway gme00250
Class: Metabolism > Amino acid metabolism
